Vibrio_splendidus_S51_bc46_testmultiplegenomes (TheMEMOLab/SalmonMicrobialGenomeAtlas_SMGA): Vitamin B12 metabolism
Organism: Vibrio splendidus
18 reactions and 15 genes.

reaction | equation | compartment | EC | gene rule | PMID
CBIAT: Cobinamide adenyltransferase | ATP + Cobinamide + H+ ⇌ Adenosyl cobinamide + triphosphate(5-) | cytosol | 2.5.1.17 | Vibrio_splendidus_S51_bc46__testmultiplegenomes.RAST.CDS.4631 or (Vibrio_splendidus_S51_bc46__testmultiplegenomes.RAST.CDS.2173 or Vibrio_splendidus_S51_bc46__testmultiplegenomes.RAST.CDS.4187) | -
ADOCBIK: Adenosyl cobinamide kinase | Adenosyl cobinamide + ATP → Adenosyl cobinamide phosphate + ADP + H+ | cytosol | 2.7.1.156 | Vibrio_splendidus_S51_bc46__testmultiplegenomes.RAST.CDS.1401 or Vibrio_splendidus_S51_bc46__testmultiplegenomes.RAST.CDS.1044 | -
ACBIPGT: Adenosyl cobinamide phosphate guanyltransferase | Adenosyl cobinamide phosphate + GTP + H+ → Adenosine-GDP-cobinamide + Diphosphate | cytosol | 2.7.7.62 | Vibrio_splendidus_S51_bc46__testmultiplegenomes.RAST.CDS.1401 | -
ADOCBLS: Adenosylcobalamin 5-phosphate synthase | Adenosine-GDP-cobinamide + N1-(alpha-D-ribosyl)-5,6-dimethylbenzimidazole → Adenosylcobalamin + GMP + H+ | cytosol | 2.7.8.26 | Vibrio_splendidus_S51_bc46__testmultiplegenomes.RAST.CDS.1400 | -
CBLAT: cob(I)alamin adenosyltransferase | ATP + Cob(I)alamin + H+ ⇌ Adenosylcobalamin + triphosphate(5-) | cytosol | 2.5.1.17 | Vibrio_splendidus_S51_bc46__testmultiplegenomes.RAST.CDS.4631 or (Vibrio_splendidus_S51_bc46__testmultiplegenomes.RAST.CDS.4187 or Vibrio_splendidus_S51_bc46__testmultiplegenomes.RAST.CDS.2173) | -
ADOCBIK2: Adenosyl cobinamide kinase (GTP) | Adenosyl cobinamide + GTP → Adenosyl cobinamide phosphate + GDP + H+ | cytosol | - | Vibrio_splendidus_S51_bc46__testmultiplegenomes.RAST.CDS.1044 or Vibrio_splendidus_S51_bc46__testmultiplegenomes.RAST.CDS.1401 | -
COCHL: cobaltochelatase | ATP + Co2+ + H2O + Hydrogenobyrinate a,c diamide → ADP + Cob(II)yrinate a,c diamide + 3 H+ + phosphate | cytosol | 6.6.1.2 | Vibrio_splendidus_S51_bc46__testmultiplegenomes.RAST.CDS.4595 or Vibrio_splendidus_S51_bc46__testmultiplegenomes.RAST.CDS.4596 | -
CPPPGO2: Oxygen Independent coproporphyrinogen-III oxidase | 2 S-Adenosyl-L-methionine + Coproporphyrinogen III → 2 CO2 + 2 5-Deoxyadenosine + 2 L-methionine + Protoporphyrinogen IX | cytosol | 1.3.98.3, 1.3.99.22 | Vibrio_splendidus_S51_bc46__testmultiplegenomes.RAST.CDS.79 | -
PPPGO3: protoporphyrinogen oxidase (anaerobic) | 3 Fumarate + Protoporphyrinogen IX → Protoporphyrin + 3 Succinate | cytosol | 1.3.3.4 | Vibrio_splendidus_S51_bc46__testmultiplegenomes.RAST.CDS.21 | -
CYRDAAT: cob(I)yrinic acid a,c-diamide adenosyltransferase | ATP + Cob(I)yrinate a,c diamide + H+ → Adenosyl cobyrinate diamide + triphosphate(5-) | cytosol | 2.5.1.17 | Vibrio_splendidus_S51_bc46__testmultiplegenomes.RAST.CDS.4631 or (Vibrio_splendidus_S51_bc46__testmultiplegenomes.RAST.CDS.2173 or Vibrio_splendidus_S51_bc46__testmultiplegenomes.RAST.CDS.4187) | -
ADCYRS: adenosylcobyric acid synthase (glutamine-hydrolysing) | Adenosyl cobyrinate diamide + 4 ATP + 4 L-glutamine + 4 H2O → adenosyl-cobyric acid + 4 ADP + 4 L-glutamate + 4 H+ + 4 phosphate | cytosol | 6.3.5.10 | Vibrio_splendidus_S51_bc46__testmultiplegenomes.RAST.CDS.3397 | -
ADCPS1: adenosylcobinamide-phosphate synthase | adenosyl-cobyric acid + 1-Aminopropan-2-ol + ATP → Adenosyl cobinamide + ADP + H+ + phosphate | cytosol | 6.3.1.10 | Vibrio_splendidus_S51_bc46__testmultiplegenomes.RAST.CDS.488 | -
ADCPS2: adenosylcobinamide-phosphate synthase | adenosyl-cobyric acid + D-1-Aminopropan-2-ol O-phosphate + ATP → Adenosyl cobinamide phosphate + ADP + H+ + phosphate | cytosol | 6.3.1.10 | Vibrio_splendidus_S51_bc46__testmultiplegenomes.RAST.CDS.488 | -
RZ5PP: alpha-ribazole 5-phosphate phosphatase | N1-(5-Phospho-alpha-D-ribosyl)-5,6-dimethylbenzimidazole + H2O → phosphate + N1-(alpha-D-ribosyl)-5,6-dimethylbenzimidazole | cytosol | 3.1.3.73 | Vibrio_splendidus_S51_bc46__testmultiplegenomes.RAST.CDS.1402 | -
UPP3MT3: S adenosyl L methionine uroporphyrinogen III C methyltransferase | S-Adenosyl-L-methionine + Uroporphyrinogen III ⇌ S-Adenosyl-L-homocysteine + H+ + Precorrin 1 | cytosol | - | Vibrio_splendidus_S51_bc46__testmultiplegenomes.RAST.CDS.3344 | -
P1CM: S adenosyl L methionine precorrin 1 C methyltransferase | S-Adenosyl-L-methionine + Precorrin 1 ⇌ S-Adenosyl-L-homocysteine + dihydrosirohydrochlorin | cytosol | - | Vibrio_splendidus_S51_bc46__testmultiplegenomes.RAST.CDS.3344 | -
SHCHD2: sirohydrochlorin dehydrogenase (NAD) | dihydrosirohydrochlorin + NAD+ → H+ + NADH + sirohydrochlorin | cytosol | 1.3.1.76 | Vibrio_splendidus_S51_bc46__testmultiplegenomes.RAST.CDS.1716 | -
SHCHF: sirohydrochlorin ferrochelatase | Fe2+ + sirohydrochlorin → 3 H+ + Siroheme | cytosol | 4.99.1.4 | Vibrio_splendidus_S51_bc46__testmultiplegenomes.RAST.CDS.1716 | -

Genes: Vibrio_splendidus_S51_bc46__testmultiplegenomes.RAST.CDS.1401, Vibrio_splendidus_S51_bc46__testmultiplegenomes.RAST.CDS.488, Vibrio_splendidus_S51_bc46__testmultiplegenomes.RAST.CDS.3397, Vibrio_splendidus_S51_bc46__testmultiplegenomes.RAST.CDS.1044, Vibrio_splendidus_S51_bc46__testmultiplegenomes.RAST.CDS.1400, Vibrio_splendidus_S51_bc46__testmultiplegenomes.RAST.CDS.4631, Vibrio_splendidus_S51_bc46__testmultiplegenomes.RAST.CDS.2173, Vibrio_splendidus_S51_bc46__testmultiplegenomes.RAST.CDS.4187, Vibrio_splendidus_S51_bc46__testmultiplegenomes.RAST.CDS.4595, Vibrio_splendidus_S51_bc46__testmultiplegenomes.RAST.CDS.4596, Vibrio_splendidus_S51_bc46__testmultiplegenomes.RAST.CDS.79, Vibrio_splendidus_S51_bc46__testmultiplegenomes.RAST.CDS.3344, Vibrio_splendidus_S51_bc46__testmultiplegenomes.RAST.CDS.21, Vibrio_splendidus_S51_bc46__testmultiplegenomes.RAST.CDS.1402, Vibrio_splendidus_S51_bc46__testmultiplegenomes.RAST.CDS.1716